EMBL GEMs Clostridium carboxidivorans P7: Wood Ljungadhl Pathway
Organism: Clostridium carboxidivorans P7
4 reactions and 13 genes.
The model file names no subsystems; reactions are grouped by the subsystem or pathway that their identifiers have in BiGG, VMH, KEGG or MetaCyc, so a group may be only a fragment of its pathway.

- CO2 + CoA + H+ + Ferredoxin (reduced form 4:2) + Methylcorrinoid iron sulfur protein => Acetyl-CoA + H2O + Ferredoxin (oxidized form 4:2) + Corrinoid Iron sulfur protein in the cytosol. CODH/Acetyl-CoA synthase (Wood-Ljundahl), encoded by WP_007061829.1 and WP_007061837.1 and WP_007061838.1 and WP_007061839.1 and WP_007061841.1 and WP_007061843.1 and WP_007061846.1 and WP_048030343.1.
- 5-Methyltetrahydrofolate + Corrinoid Iron sulfur protein <=> 5,6,7,8-Tetrahydrofolate + Methylcorrinoid iron sulfur protein in the cytosol. Methyltetrahydrofolate:corrinoid/iron-sulfur protein methyltransferase (MeTr), encoded by WP_007061840.1.
- H+ + 5,10-Methylenetetrahydrofolate + 2 NADH + Ferredoxin (oxidized form 4:2) <=> 5-Methyltetrahydrofolate + 2 NAD+ + Ferredoxin (reduced form 4:2) in the cytosol. 5,10-methylenetetrahydrofolate reductase (Ferredoxin) Electron bifurcating, encoded by WP_007061834.1 and WP_007061835.1.
- CO2 + H+ + Ferredoxin (reduced form 4:2) => Formate + Ferredoxin (oxidized form 4:2) in the cytosol. Formate Dehydrogenase(Ferredoxin dependent), encoded by WP_007059786.1 or WP_081457856.1.